Glutathione metabolism in Talaromyces atroroseus

Class: Sulfur metabolism. Proteins placed by automatic annotation (unreviewed entries).

Member: glutathione gamma-glutamate hydrolase (EC 3.4.19.13); gamma-glutamyltransferase (EC 2.3.2.2). Genes: UA08_02420 (A0A225ALV7)
  glutathione + H2O = L-cysteinylglycine + L-glutamate [RHEA:28807]
  an N-terminal (5-L-glutamyl)-[peptide] + an alpha-amino acid = 5-L-glutamyl amino acid + an N-terminal L-alpha-aminoacyl-[peptide] [RHEA:23904]
  an S-substituted glutathione + H2O = an S-substituted L-cysteinylglycine + L-glutamate [RHEA:59468]
